Galactose metabolism in Drosophila pseudoobscura pseudoobscura

Class: Carbohydrate metabolism. Proteins placed by automatic annotation (unreviewed entries).

Member: aldose 1-epimerase (EC 5.1.3.3). Genes: LOC4813658 (Q2LZD6), LOC4812826 (Q2M096), LOC4812832 (Q2M097)
  alpha-D-glucose = beta-D-glucose [RHEA:10264]
  alpha-D-galactose = beta-D-galactose [RHEA:28675]
Member: UDP-glucose--hexose-1-phosphate uridylyltransferase (EC 2.7.7.12). Genes: Galt (Q29JW6)
  alpha-D-galactose 1-phosphate + UDP-alpha-D-glucose = alpha-D-glucose 1-phosphate + UDP-alpha-D-galactose [RHEA:13989]
Member: UDP-glucose 4-epimerase (EC 5.1.3.2); UDP-N-acetylglucosamine 4-epimerase (EC 5.1.3.7). Genes: Gale (Q29DV7)
  UDP-alpha-D-glucose = UDP-alpha-D-galactose [RHEA:22168]
  UDP-N-acetyl-alpha-D-glucosamine = UDP-N-acetyl-alpha-D-galactosamine [RHEA:20517]
Member: aldose 1-epimerase (EC 5.1.3.3). Genes: LOC4816407 (A0A6I8UIZ5), LOC6901415 (A0A6I8UZG6)
  alpha-D-galactose = beta-D-galactose [RHEA:28675]
